Polypeptide chain elongation in Aromatoleum tolulyticum

Class: Protein biosynthesis. Proteins placed by automatic annotation (unreviewed entries).

Other members. Genes: efp (SAMN05421829_107138, A0A1N6W5H9)
